One subsystem of Path2Models BMID000000142417, a genome-scale metabolic model of Eremothecium cymbalariae (strain CBS 270.75 / DBVPG 7215 / KCTC 17166 / NRRL Y-17582): 13 reactions and 10 genes.
The model assigns no subsystems; reactions are grouped by the KEGG pathway of their KEGG reaction, so a group may be only a fragment of its pathway. Arrows are two-way because the pipeline did not curate directions.

1. R07950, EC 1.3.3.6
   FAD + (6Z,9Z,12Z,15Z,18Z)-Tetracosapentaenoyl-CoA <=> FADH2 + (2E,6Z,9Z,12Z,15Z,18Z)-Tetracosahexa-2,6,9,12,15,18-enoyl-CoA  (intracellular)
   Genes: POX1 [Ecym_1214]
   KEGG R07950

2. R07758, EC 2.3.1.199
   H(+) + malonyl-CoA(5-) + palmitoyl-CoA <=> CoA + CO(2) + 3-oxooctadecanoyl-CoA(4-)  (intracellular)
   Genes: ELO3 [Ecym_2766] or Ecym_8137
   KEGG R07758

3. R07759, EC 1.1.1.-, 1.1.1.211, 1.1.1.330
   H(+) + 3-oxooctadecanoyl-CoA(4-) + NADPH <=> 3-hydroxyoctadecanoyl-CoA(4-) + NADP(+)  (intracellular)
   Genes: IFA38 [Ecym_2565]
   KEGG R07759

4. R07760, EC 4.2.1.-, 4.2.1.134, 4.2.1.17, 4.2.1.74
   H2O + trans-2-octadecenoyl-CoA(4-) <=> 3-hydroxyoctadecanoyl-CoA(4-)  (intracellular)
   Genes: PHS1 [Ecym_6346]
   KEGG R07760

5. R07763, EC 1.1.1.100
   H(+) + 3-Oxostearoyl-[acp] + NADPH <=> 3-Hydroxyoctadecanoyl-[acp] + NADP(+)  (intracellular)
   Genes: IFA38 [Ecym_2565]
   KEGG R07763

6. R07764, EC 4.2.1.134
   H2O + (2E)-Octadecenoyl-[acp] <=> 3-Hydroxyoctadecanoyl-[acp]  (intracellular)
   Genes: PHS1 [Ecym_6346]
   KEGG R07764

7. R07761, EC 1.3.1.-, 1.3.1.38
   H(+) + NADPH + trans-2-octadecenoyl-CoA(4-) <=> stearoyl-CoA(4-) + NADP(+)  (intracellular)
   Genes: TSC13 [Ecym_5259]
   KEGG R07761

8. steroyl-CoA,hydrogen-donor:oxygen oxidoreductase, EC 1.14.19.1
   2 H(+) + 2 ferrocytochrome b5 + stearoyl-CoA(4-) + dioxygen <=> 2 ferricytochrome b5 + 2 H2O + oleoyl-CoA(4-)  (intracellular)
   Genes: OLE1 [Ecym_3080]
   KEGG R02222

9. R07762, EC 2.3.1.179, 2.3.1.199, 2.3.1.41
   CO(2) + 3-Oxostearoyl-[acp] + holo-[acyl-carrier protein] <=> carboxyacetyl-[acyl-carrier protein] + palmitoyl-[acyl-carrier protein]  (intracellular)
   Genes: CEM1 [Ecym_4333] or ELO3 [Ecym_2766] or Ecym_8137
   KEGG R07762

10. R07765, EC 1.3.1.93
   H(+) + NADH(2-) + (2E)-Octadecenoyl-[acp] <=> Octadecanoyl-[acyl-carrier protein] + NAD(+)  (intracellular)
   Genes: TSC13 [Ecym_5259]
   KEGG R07765

11. Acyl-[acyl-carrier-protein],hydrogen-donor:oxygen oxidoreductase, EC 1.14.19.2
   Oleoyl-[acyl-carrier protein] + 2 H2O + an oxidized electron acceptor <=> Octadecanoyl-[acyl-carrier protein] + AH2 + dioxygen  (intracellular)
   Genes: OLE1 [Ecym_3080]
   KEGG R03370

12. R07934, EC 1.3.3.6
   FAD + (6Z,9Z,12Z,15Z,18Z,21Z)-Tetracosahexaenoyl-CoA <=> FADH2 + (2E,6Z,9Z,12Z,15Z,18Z,21Z)-Tetracosahepta-2,6,9,12,15,18,21-enoyl- CoA  (intracellular)
   Genes: POX1 [Ecym_1214]
   KEGG R07934

13. Palmitoyl-CoA hydrolase, EC 3.1.2.2, 3.1.2.22
   H2O + palmitoyl-CoA <=> H(+) + palmitate + CoA  (intracellular)
   Genes: FAA2 [Ecym_1185] or Ecym_2464
   KEGG R01274

Subsystem: Biosynthesis of unsaturated fatty acids